Organism: Angiostrongylus cantonensis. Proteins placed by automatic annotation (unreviewed entries).

Other members. Genes: A0A0K0D904, A0A158P774

Pathway: IMP biosynthesis via de novo pathway (purine metabolism) in Angiostrongylus cantonensis.
